Organism: Kalanchoe marnieriana
Source: PlantRegMap (part 1 of 3)
Method: promoter scan with the factor's binding motif, no further support

Genes with the motif in their promoter (4474):
Kalax.0951s0006, Kalax.0573s0002, Kalax.0660s0028, Kalax.0263s0001, Kalax.0457s0013, Kalax.0835s0004, Kalax.0051s0065, Kalax.0853s0006, Kalax.0156s0034, Kalax.0660s0031, Kalax.0038s0100, Kalax.0887s0003, Kalax.0418s0001, Kalax.0114s0051, Kalax.0798s0002, Kalax.0069s0034, Kalax.0755s0016, Kalax.0085s0035, Kalax.0287s0008, Kalax.0001s0179, Kalax.0004s0241, Kalax.0278s0044, Kalax.0591s0020, Kalax.0124s0070, Kalax.0442s0033,
Kalax.0290s0018, Kalax.0310s0025, Kalax.0053s0038, Kalax.0311s0010, Kalax.1302s0009, Kalax.0316s0037, Kalax.0189s0035, Kalax.0304s0036, Kalax.0103s0029, Kalax.0236s0026, Kalax.0124s0002, Kalax.0064s0063, Kalax.0033s0097, Kalax.0298s0023, Kalax.0653s0020, Kalax.0082s0043, Kalax.0045s0142, Kalax.0097s0022, Kalax.0170s0029, Kalax.0863s0002, Kalax.0220s0047, Kalax.1396s0008, Kalax.0035s0086, Kalax.0069s0001, Kalax.0227s0042,
Kalax.0702s0009, Kalax.0406s0021, Kalax.1559s0004, Kalax.0809s0013, Kalax.0122s0016, Kalax.0211s0051, Kalax.0144s0049, Kalax.0345s0008, Kalax.0331s0020, Kalax.0034s0032, Kalax.0136s0097, Kalax.0040s0124, Kalax.0683s0006, Kalax.1219s0011, Kalax.0186s0027, Kalax.0009s0005, Kalax.0434s0027, Kalax.0566s0020, Kalax.0254s0035, Kalax.0084s0103, Kalax.0263s0069, Kalax.0263s0038, Kalax.1074s0006, Kalax.0238s0073, Kalax.0024s0174,
Kalax.0984s0002, Kalax.0022s0127, Kalax.0400s0029, Kalax.0001s0278, Kalax.0930s0007, Kalax.0007s0213, Kalax.0051s0084, Kalax.0056s0081, Kalax.0169s0018, Kalax.0847s0015, Kalax.0371s0057, Kalax.0061s0095, Kalax.0144s0044, Kalax.0025s0036, Kalax.0001s0270, Kalax.0099s0032, Kalax.0028s0157, Kalax.0303s0041, Kalax.1064s0005, Kalax.0034s0029, Kalax.0232s0017, Kalax.0059s0035, Kalax.0325s0027, Kalax.0236s0024, Kalax.0035s0079,
Kalax.0258s0010, Kalax.0011s0039, Kalax.0038s0119, Kalax.0242s0020, Kalax.0600s0003, Kalax.0697s0007, Kalax.0003s0003, Kalax.0086s0058, Kalax.0030s0068, Kalax.0104s0082, Kalax.1110s0003, Kalax.0037s0043, Kalax.0218s0077, Kalax.0012s0180, Kalax.0438s0036, Kalax.0367s0013, Kalax.0017s0127, Kalax.0035s0036, Kalax.0114s0097, Kalax.1459s0004, Kalax.0346s0037, Kalax.1308s0002, Kalax.1294s0004, Kalax.0042s0011, Kalax.0009s0030,
Kalax.0267s0065, Kalax.0065s0030, Kalax.0011s0213, Kalax.0461s0009, Kalax.0004s0150, Kalax.0060s0022, Kalax.0117s0101, Kalax.0118s0057, Kalax.0007s0030, Kalax.1066s0001, Kalax.0006s0184, Kalax.1633s0005, Kalax.0300s0013, Kalax.0057s0039, Kalax.0387s0001, Kalax.0035s0071, Kalax.0360s0036, Kalax.0183s0048, Kalax.0454s0020, Kalax.0067s0062, Kalax.0423s0013, Kalax.0684s0012, Kalax.0253s0053, Kalax.0045s0101, Kalax.0387s0049,
Kalax.0026s0198, Kalax.0606s0007, Kalax.0930s0010, Kalax.0829s0005, Kalax.0161s0037, Kalax.0027s0100, Kalax.0111s0041, Kalax.0037s0003, Kalax.0327s0036, Kalax.0808s0005, Kalax.0034s0192, Kalax.0868s0022, Kalax.0107s0047, Kalax.1495s0006, Kalax.0159s0062, Kalax.0136s0114, Kalax.0042s0093, Kalax.0246s0015, Kalax.0118s0079, Kalax.0205s0078, Kalax.0045s0054, Kalax.0516s0021, Kalax.0245s0017, Kalax.0004s0225, Kalax.0030s0014,
Kalax.0114s0076, Kalax.0191s0035, Kalax.0024s0098, Kalax.0314s0015, Kalax.0031s0020, Kalax.0375s0010, Kalax.0625s0013, Kalax.0056s0012, Kalax.0482s0024, Kalax.0164s0008, Kalax.1103s0009, Kalax.0385s0015, Kalax.0132s0025, Kalax.1052s0010, Kalax.0262s0063, Kalax.0739s0013, Kalax.0147s0060, Kalax.0606s0009, Kalax.0896s0006, Kalax.0775s0007, Kalax.0708s0019, Kalax.0757s0013, Kalax.0037s0130, Kalax.0059s0086, Kalax.0522s0004,
Kalax.0277s0064, Kalax.0041s0102, Kalax.0713s0011, Kalax.0300s0031, Kalax.1413s0005, Kalax.0274s0014, Kalax.0573s0015, Kalax.1001s0015, Kalax.0539s0024, Kalax.0174s0030, Kalax.0179s0012, Kalax.0428s0021, Kalax.0451s0007, Kalax.0002s0162, Kalax.0045s0117, Kalax.0039s0003, Kalax.0905s0003, Kalax.0206s0036, Kalax.0579s0026, Kalax.0736s0002, Kalax.0909s0009, Kalax.0066s0089, Kalax.0598s0001, Kalax.0657s0001, Kalax.1434s0003,
Kalax.0354s0014, Kalax.0922s0003, Kalax.0345s0022, Kalax.0022s0160, Kalax.0531s0017, Kalax.0022s0037, Kalax.0188s0026, Kalax.0003s0230, Kalax.0376s0009, Kalax.0054s0054, Kalax.0544s0030, Kalax.0292s0021, Kalax.0600s0025, Kalax.0507s0014, Kalax.0169s0061, Kalax.0193s0013, Kalax.0887s0007, Kalax.0241s0046, Kalax.0020s0129, Kalax.0091s0048, Kalax.0117s0052, Kalax.0008s0107, Kalax.0089s0038, Kalax.0541s0015, Kalax.1207s0007,
Kalax.0670s0030, Kalax.0059s0073, Kalax.1147s0012, Kalax.0015s0144, Kalax.1430s0009, Kalax.0026s0006, Kalax.0415s0013, Kalax.1558s0001, Kalax.0136s0099, Kalax.0114s0047, Kalax.0003s0294, Kalax.0607s0005, Kalax.0207s0010, Kalax.0214s0009, Kalax.0233s0012, Kalax.0741s0006, Kalax.0017s0102, Kalax.0423s0018, Kalax.0225s0007, Kalax.0043s0055, Kalax.0473s0011, Kalax.0383s0004, Kalax.1218s0005, Kalax.0279s0025, Kalax.0004s0020,
Kalax.1458s0001, Kalax.0047s0045, Kalax.1127s0005, Kalax.0174s0045, Kalax.0360s0028, Kalax.0118s0001, Kalax.1319s0003, Kalax.0036s0145, Kalax.0212s0018, Kalax.0731s0004, Kalax.0148s0005, Kalax.0409s0036, Kalax.0299s0010, Kalax.1115s0005, Kalax.0112s0037, Kalax.0231s0055, Kalax.0227s0024, Kalax.1002s0008, Kalax.0114s0103, Kalax.0166s0030, Kalax.0372s0023, Kalax.0156s0039, Kalax.0160s0019, Kalax.0400s0021, Kalax.0205s0053,
Kalax.0961s0002, Kalax.0175s0038, Kalax.1021s0002, Kalax.0188s0019, Kalax.0014s0100, Kalax.0142s0021, Kalax.0654s0006, Kalax.0061s0140, Kalax.0035s0033, Kalax.0064s0003, Kalax.0120s0040, Kalax.0147s0022, Kalax.0033s0104, Kalax.0174s0057, Kalax.0053s0052, Kalax.0026s0185, Kalax.0039s0072, Kalax.0177s0033, Kalax.0244s0002, Kalax.0005s0130, Kalax.0679s0015, Kalax.0122s0062, Kalax.0236s0055, Kalax.0010s0166, Kalax.0213s0009,
Kalax.0246s0010, Kalax.1343s0001, Kalax.0005s0299, Kalax.0298s0011, Kalax.0773s0022, Kalax.0708s0014, Kalax.0391s0031, Kalax.0016s0216, Kalax.0003s0235, Kalax.0115s0089, Kalax.0144s0062, Kalax.1023s0005, Kalax.0002s0024, Kalax.0024s0075, Kalax.0065s0107, Kalax.0578s0018, Kalax.0512s0012, Kalax.0085s0024, Kalax.0174s0015, Kalax.0114s0042, Kalax.0421s0032, Kalax.0162s0081, Kalax.1347s0001, Kalax.0554s0015, Kalax.0225s0040,
Kalax.0351s0058, Kalax.1006s0012, Kalax.0698s0017, Kalax.1553s0002, Kalax.0142s0073, Kalax.0205s0022, Kalax.0487s0020, Kalax.0162s0101, Kalax.0035s0041, Kalax.0400s0014, Kalax.0189s0048, Kalax.0132s0038, Kalax.0434s0030, Kalax.0076s0007, Kalax.0013s0100, Kalax.0057s0026, Kalax.0191s0039, Kalax.0245s0026, Kalax.0053s0144, Kalax.0006s0027, Kalax.0760s0017, Kalax.0030s0121, Kalax.0003s0231, Kalax.1298s0005, Kalax.0038s0083,
Kalax.0680s0015, Kalax.0650s0005, Kalax.0061s0099, Kalax.0662s0007, Kalax.0865s0002, Kalax.0161s0023, Kalax.0385s0019, Kalax.0146s0073, Kalax.0002s0085, Kalax.0058s0047, Kalax.0145s0041, Kalax.0492s0013, Kalax.0591s0004, Kalax.0058s0112, Kalax.0522s0003, Kalax.0565s0015, Kalax.0017s0222, Kalax.0009s0232, Kalax.0451s0021, Kalax.0038s0173, Kalax.0360s0057, Kalax.1088s0002, Kalax.0917s0012, Kalax.0721s0012, Kalax.1268s0001,
Kalax.0160s0033, Kalax.0012s0190, Kalax.0352s0017, Kalax.0031s0125, Kalax.0131s0042, Kalax.0140s0026, Kalax.0158s0041, Kalax.0247s0045, Kalax.1314s0003, Kalax.0126s0071, Kalax.1138s0005, Kalax.0237s0029, Kalax.0833s0011, Kalax.1124s0008, Kalax.0775s0002, Kalax.0994s0012, Kalax.0006s0156, Kalax.1313s0004, Kalax.0043s0047, Kalax.0390s0004, Kalax.0004s0055, Kalax.0109s0029, Kalax.0245s0007, Kalax.0030s0147, Kalax.0277s0065,
Kalax.0097s0084, Kalax.0365s0030, Kalax.0289s0030, Kalax.0003s0008, Kalax.0172s0009, Kalax.0140s0027, Kalax.0302s0022, Kalax.0362s0002, Kalax.0981s0001, Kalax.1552s0001, Kalax.1118s0006, Kalax.0049s0105, Kalax.0022s0159, Kalax.0056s0004, Kalax.0252s0041, Kalax.0987s0004, Kalax.0010s0272, Kalax.1090s0002, Kalax.0030s0018, Kalax.0948s0004, Kalax.0868s0002, Kalax.0193s0030, Kalax.0164s0064, Kalax.0698s0007, Kalax.0030s0105,
Kalax.0039s0080, Kalax.0016s0150, Kalax.0196s0020, Kalax.0231s0002, Kalax.0892s0004, Kalax.0081s0113, Kalax.0534s0005, Kalax.0006s0090, Kalax.0124s0041, Kalax.0070s0011, Kalax.0475s0007, Kalax.0213s0029, Kalax.0311s0005, Kalax.0665s0018, Kalax.0172s0012, Kalax.0368s0019, Kalax.0459s0003, Kalax.0703s0014, Kalax.0176s0027, Kalax.0012s0085, Kalax.1211s0007, Kalax.0601s0010, Kalax.0136s0010, Kalax.0038s0011, Kalax.0115s0107,
Kalax.1128s0002, Kalax.0237s0021, Kalax.0152s0015, Kalax.0012s0206, Kalax.0016s0145, Kalax.0021s0015, Kalax.0258s0043, Kalax.0116s0031, Kalax.0117s0068, Kalax.0364s0025, Kalax.0476s0051, Kalax.0002s0101, Kalax.0345s0021, Kalax.0381s0001, Kalax.1147s0001, Kalax.0064s0057, Kalax.1476s0006, Kalax.1043s0012, Kalax.0046s0023, Kalax.0401s0002, Kalax.0522s0011, Kalax.1234s0004, Kalax.0060s0066, Kalax.0930s0011, Kalax.0157s0049,
Kalax.0024s0060, Kalax.1921s0002, Kalax.0417s0027, Kalax.0782s0016, Kalax.0388s0028, Kalax.0063s0017, Kalax.0033s0110, Kalax.0114s0037, Kalax.0266s0042, Kalax.0034s0060, Kalax.0006s0221, Kalax.0216s0002, Kalax.1049s0010, Kalax.0001s0002, Kalax.0645s0012, Kalax.0067s0038, Kalax.0320s0024, Kalax.0054s0035, Kalax.0387s0040, Kalax.0103s0030, Kalax.0092s0097, Kalax.0022s0209, Kalax.0554s0023, Kalax.1376s0001, Kalax.0061s0049,
Kalax.0310s0007, Kalax.0579s0013, Kalax.0034s0124, Kalax.0230s0033, Kalax.0314s0012, Kalax.1163s0002, Kalax.0498s0010, Kalax.1145s0004, Kalax.0974s0009, Kalax.0029s0164, Kalax.0703s0009, Kalax.0130s0020, Kalax.1134s0001, Kalax.0032s0034, Kalax.0163s0012, Kalax.0269s0045, Kalax.0251s0036, Kalax.0634s0007, Kalax.0275s0005, Kalax.0518s0003, Kalax.0001s0126, Kalax.0126s0002, Kalax.1038s0002, Kalax.0105s0058, Kalax.0189s0070,
Kalax.0034s0150, Kalax.0396s0021, Kalax.0105s0044, Kalax.0677s0023, Kalax.0512s0008, Kalax.0280s0032, Kalax.1343s0006, Kalax.0035s0042, Kalax.0084s0039, Kalax.0022s0019, Kalax.0289s0051, Kalax.0067s0039, Kalax.0388s0016, Kalax.0558s0014, Kalax.0055s0100, Kalax.0067s0049, Kalax.0001s0158, Kalax.0205s0035, Kalax.0310s0064, Kalax.0129s0006, Kalax.0162s0095, Kalax.0476s0017, Kalax.0660s0022, Kalax.0098s0004, Kalax.0710s0017,
Kalax.0070s0070, Kalax.0120s0058, Kalax.0931s0002, Kalax.0197s0046, Kalax.0090s0043, Kalax.0231s0001, Kalax.0089s0049, Kalax.0858s0001, Kalax.0023s0101, Kalax.0263s0007, Kalax.0279s0013, Kalax.0056s0072, Kalax.0372s0020, Kalax.0289s0005, Kalax.0002s0264, Kalax.0053s0030, Kalax.0410s0025, Kalax.0588s0027, Kalax.0175s0023, Kalax.0399s0046, Kalax.0720s0012, Kalax.1284s0004, Kalax.0802s0009, Kalax.0044s0132, Kalax.0095s0071,
Kalax.0875s0012, Kalax.0014s0015, Kalax.0009s0156, Kalax.0025s0073, Kalax.0205s0066, Kalax.0770s0003, Kalax.0375s0015, Kalax.0040s0117, Kalax.0511s0015, Kalax.0218s0017, Kalax.0244s0026, Kalax.1116s0004, Kalax.0162s0028, Kalax.0048s0035, Kalax.0050s0066, Kalax.0919s0009, Kalax.0006s0108, Kalax.0868s0013, Kalax.0004s0297, Kalax.0506s0007, Kalax.0335s0031, Kalax.0496s0028, Kalax.0017s0031, Kalax.0430s0011, Kalax.0018s0085,
Kalax.0285s0023, Kalax.0265s0004, Kalax.1007s0001, Kalax.0228s0036, Kalax.0091s0115, Kalax.0036s0040, Kalax.1031s0018, Kalax.0267s0044, Kalax.0657s0012, Kalax.0452s0003, Kalax.0240s0036, Kalax.0667s0010, Kalax.0032s0025, Kalax.2779s0001, Kalax.0092s0034, Kalax.0096s0033, Kalax.0033s0054, Kalax.0014s0119, Kalax.0020s0196, Kalax.0079s0008, Kalax.0040s0114, Kalax.0094s0065, Kalax.0219s0007, Kalax.0735s0020, Kalax.0009s0261,
Kalax.0603s0028, Kalax.0634s0009, Kalax.0091s0003, Kalax.0093s0058, Kalax.0015s0132, Kalax.0125s0030, Kalax.0544s0029, Kalax.0712s0016, Kalax.0176s0056, Kalax.0008s0031, Kalax.0037s0074, Kalax.1005s0011, Kalax.1374s0003, Kalax.0512s0019, Kalax.1428s0003, Kalax.0297s0013, Kalax.2229s0001, Kalax.0144s0011, Kalax.1337s0006, Kalax.0391s0030, Kalax.0024s0179, Kalax.0168s0016, Kalax.0013s0178, Kalax.0206s0030, Kalax.0105s0073,
Kalax.1006s0010, Kalax.1519s0002, Kalax.0140s0065, Kalax.0943s0012, Kalax.0009s0186, Kalax.0041s0108, Kalax.0798s0014, Kalax.0999s0003, Kalax.0950s0008, Kalax.0200s0006, Kalax.1289s0005, Kalax.0510s0008, Kalax.0004s0294, Kalax.0137s0006, Kalax.1328s0004, Kalax.0089s0033, Kalax.0427s0022, Kalax.0911s0003, Kalax.0332s0018, Kalax.0275s0034, Kalax.0873s0020, Kalax.0134s0039, Kalax.0077s0084, Kalax.0476s0001, Kalax.0689s0008,
Kalax.0412s0021, Kalax.0780s0007, Kalax.0196s0060, Kalax.0503s0004, Kalax.0064s0083, Kalax.0001s0222, Kalax.0558s0007, Kalax.0055s0025, Kalax.0132s0037, Kalax.1202s0011, Kalax.1526s0003, Kalax.0008s0135, Kalax.0097s0032, Kalax.0137s0018, Kalax.0334s0039, Kalax.0239s0024, Kalax.0141s0060, Kalax.0298s0019, Kalax.0905s0002, Kalax.0949s0014, Kalax.0038s0037, Kalax.1285s0001, Kalax.0982s0013, Kalax.0342s0006, Kalax.0569s0009,
Kalax.0062s0045, Kalax.0146s0088, Kalax.0843s0001, Kalax.0955s0016, Kalax.0056s0027, Kalax.1786s0001, Kalax.0039s0047, Kalax.0195s0006, Kalax.0953s0001, Kalax.0044s0082, Kalax.0149s0007, Kalax.0948s0007, Kalax.0177s0041, Kalax.0028s0156, Kalax.0191s0036, Kalax.0077s0089, Kalax.0086s0093, Kalax.0518s0011, Kalax.0004s0282, Kalax.0545s0002, Kalax.0467s0009, Kalax.0009s0053, Kalax.0364s0002, Kalax.0253s0026, Kalax.0030s0133,
Kalax.0274s0016, Kalax.0232s0039, Kalax.0564s0001, Kalax.0168s0029, Kalax.0025s0141, Kalax.0304s0013, Kalax.0163s0029, Kalax.0172s0006, Kalax.0445s0012, Kalax.1166s0004, Kalax.0710s0001, Kalax.0249s0008, Kalax.0248s0048, Kalax.0011s0147, Kalax.0347s0047, Kalax.0822s0010, Kalax.1170s0003, Kalax.0026s0097, Kalax.0340s0029, Kalax.0007s0151, Kalax.0339s0003, Kalax.0048s0061, Kalax.0072s0092, Kalax.0676s0009, Kalax.0287s0012,
Kalax.0061s0151, Kalax.0039s0078, Kalax.0278s0043, Kalax.0319s0019, Kalax.0724s0004, Kalax.0792s0004, Kalax.0243s0026, Kalax.0669s0024, Kalax.1394s0006, Kalax.1171s0003, Kalax.1529s0003, Kalax.0298s0008, Kalax.0887s0012, Kalax.0100s0036, Kalax.0040s0003, Kalax.0036s0032, Kalax.0033s0115, Kalax.0183s0021, Kalax.0221s0024, Kalax.0297s0054, Kalax.0107s0002, Kalax.0457s0045, Kalax.0683s0015, Kalax.0351s0041, Kalax.0020s0111,
Kalax.0998s0016, Kalax.0177s0021, Kalax.0537s0021, Kalax.0030s0072, Kalax.0545s0019, Kalax.0022s0137, Kalax.0263s0045, Kalax.0630s0006, Kalax.0016s0134, Kalax.0238s0028, Kalax.0568s0012, Kalax.0178s0091, Kalax.0138s0054, Kalax.0001s0093, Kalax.0117s0063, Kalax.0094s0066, Kalax.0473s0019, Kalax.0190s0059, Kalax.0476s0036, Kalax.0029s0075, Kalax.0001s0268, Kalax.0203s0007, Kalax.0866s0002, Kalax.0120s0041, Kalax.0255s0019,
Kalax.0082s0051, Kalax.0580s0025, Kalax.0011s0030, Kalax.0016s0076, Kalax.0056s0114, Kalax.0471s0025, Kalax.0857s0002, Kalax.0054s0100, Kalax.0036s0136, Kalax.0006s0140, Kalax.0064s0071, Kalax.0386s0034, Kalax.1179s0008, Kalax.0101s0037, Kalax.0905s0017, Kalax.0217s0013, Kalax.0087s0014, Kalax.0340s0018, Kalax.0039s0063, Kalax.0833s0016, Kalax.0400s0023, Kalax.0892s0015, Kalax.0117s0047, Kalax.0013s0137, Kalax.0209s0055,
Kalax.0858s0016, Kalax.0009s0164, Kalax.0128s0025, Kalax.0216s0061, Kalax.0024s0081, Kalax.1068s0014, Kalax.0103s0092, Kalax.0182s0008, Kalax.0032s0062, Kalax.0339s0026, Kalax.0752s0021, Kalax.0725s0006, Kalax.0034s0116, Kalax.0079s0021, Kalax.0129s0029, Kalax.0042s0147, Kalax.0036s0084, Kalax.0574s0030, Kalax.0413s0022, Kalax.1127s0003, Kalax.0147s0008, Kalax.0407s0010, Kalax.1095s0010, Kalax.0123s0010, Kalax.0095s0072,
Kalax.0196s0012, Kalax.0064s0052, Kalax.0016s0028, Kalax.0011s0199, Kalax.0039s0035, Kalax.0514s0020, Kalax.0441s0022, Kalax.0286s0022, Kalax.0375s0045, Kalax.0025s0023, Kalax.0883s0009, Kalax.0596s0013, Kalax.0243s0006, Kalax.0053s0085, Kalax.0294s0021, Kalax.0827s0002, Kalax.1250s0002, Kalax.0337s0008, Kalax.1238s0003, Kalax.0297s0053, Kalax.0108s0067, Kalax.0094s0052, Kalax.0410s0023, Kalax.0164s0092, Kalax.0144s0043,
Kalax.0031s0004, Kalax.0086s0067, Kalax.0678s0009, Kalax.0096s0087, Kalax.0227s0012, Kalax.1115s0006, Kalax.0079s0014, Kalax.0004s0284, Kalax.0049s0111, Kalax.0029s0090, Kalax.1202s0006, Kalax.0139s0058, Kalax.0227s0032, Kalax.0264s0016, Kalax.0155s0021, Kalax.0278s0055, Kalax.0492s0039, Kalax.0187s0013, Kalax.0056s0138, Kalax.0185s0024, Kalax.0136s0083, Kalax.0317s0028, Kalax.0057s0142, Kalax.0544s0006, Kalax.1151s0001,
Kalax.0733s0020, Kalax.0423s0030, Kalax.0110s0076, Kalax.0050s0033, Kalax.0114s0113, Kalax.0553s0006, Kalax.0265s0038, Kalax.0001s0162, Kalax.0289s0046, Kalax.0159s0055, Kalax.1273s0002, Kalax.1180s0008, Kalax.0195s0024, Kalax.0439s0039, Kalax.0062s0050, Kalax.0209s0016, Kalax.0455s0007, Kalax.1092s0005, Kalax.0004s0145, Kalax.0263s0015, Kalax.0085s0004, Kalax.0013s0077, Kalax.0099s0019, Kalax.0025s0134, Kalax.0258s0003,
Kalax.0351s0043, Kalax.0123s0026, Kalax.1549s0001, Kalax.0011s0203, Kalax.0128s0079, Kalax.0060s0109, Kalax.0763s0012, Kalax.0116s0056, Kalax.0873s0003, Kalax.0042s0106, Kalax.0185s0033, Kalax.0026s0086, Kalax.0002s0292, Kalax.0492s0015, Kalax.0042s0110, Kalax.0014s0062, Kalax.0021s0074, Kalax.0277s0056, Kalax.0026s0088, Kalax.0034s0069, Kalax.0707s0009, Kalax.0008s0101, Kalax.0279s0035, Kalax.0005s0256, Kalax.0490s0029,
Kalax.0068s0081, Kalax.0337s0034, Kalax.0145s0003, Kalax.1031s0001, Kalax.0016s0047, Kalax.0622s0028, Kalax.0048s0031, Kalax.0951s0002, Kalax.0433s0016, Kalax.0263s0057, Kalax.0555s0020, Kalax.0218s0033, Kalax.0506s0008, Kalax.0385s0013, Kalax.0334s0038, Kalax.0884s0013, Kalax.0011s0162, Kalax.1073s0008, Kalax.0114s0102, Kalax.0363s0012, Kalax.1055s0008, Kalax.0550s0002, Kalax.1149s0003, Kalax.0322s0043, Kalax.0002s0021,
Kalax.0262s0048, Kalax.0048s0087, Kalax.0006s0051, Kalax.0475s0016, Kalax.1032s0004, Kalax.0068s0067, Kalax.0177s0030, Kalax.0154s0045, Kalax.0742s0004, Kalax.0150s0074, Kalax.0986s0004, Kalax.0124s0031, Kalax.0827s0011, Kalax.0007s0006, Kalax.0410s0004, Kalax.0756s0012, Kalax.1001s0011, Kalax.0013s0115, Kalax.0204s0055, Kalax.0723s0013, Kalax.1343s0005, Kalax.0093s0021, Kalax.0142s0006, Kalax.0027s0087, Kalax.0204s0072,
Kalax.0158s0035, Kalax.0518s0010, Kalax.0152s0055, Kalax.0561s0017, Kalax.0055s0010, Kalax.0153s0011, Kalax.0015s0137, Kalax.0309s0022, Kalax.0052s0019, Kalax.0445s0018, Kalax.0579s0022, Kalax.0039s0121, Kalax.0185s0031, Kalax.0136s0045, Kalax.0263s0028, Kalax.0109s0100, Kalax.0222s0025, Kalax.0514s0015, Kalax.0329s0033, Kalax.0370s0025, Kalax.0327s0017, Kalax.0460s0007, Kalax.0086s0088, Kalax.0618s0019, Kalax.0196s0055,
Kalax.0256s0002, Kalax.0010s0036, Kalax.0752s0005, Kalax.0614s0024, Kalax.0053s0068, Kalax.0225s0051, Kalax.0047s0053, Kalax.0773s0024, Kalax.1156s0007, Kalax.0090s0020, Kalax.0493s0031, Kalax.1084s0003, Kalax.0057s0090, Kalax.0149s0044, Kalax.0365s0023, Kalax.0026s0047, Kalax.0998s0005, Kalax.0162s0068, Kalax.0238s0054, Kalax.0033s0079, Kalax.0030s0049, Kalax.0803s0026, Kalax.0268s0054, Kalax.0084s0102, Kalax.0451s0059,
Kalax.1015s0002, Kalax.0105s0011, Kalax.0020s0187, Kalax.0104s0014, Kalax.0190s0026, Kalax.0371s0055, Kalax.0124s0021, Kalax.0868s0012, Kalax.0490s0020, Kalax.0527s0018, Kalax.0028s0109, Kalax.0270s0032, Kalax.0538s0019, Kalax.0046s0106, Kalax.0126s0055, Kalax.0419s0015, Kalax.0281s0027, Kalax.0162s0106, Kalax.0174s0011, Kalax.0203s0053, Kalax.0075s0010, Kalax.0261s0030, Kalax.0102s0050, Kalax.0114s0120, Kalax.0027s0036,
Kalax.0028s0089, Kalax.0917s0011, Kalax.0091s0073, Kalax.1251s0010, Kalax.0621s0010, Kalax.0077s0050, Kalax.0373s0019, Kalax.0246s0016, Kalax.0213s0012, Kalax.0815s0008, Kalax.0300s0050, Kalax.0387s0053, Kalax.0252s0013, Kalax.0073s0092, Kalax.0002s0127, Kalax.0032s0048, Kalax.0453s0013, Kalax.0269s0009, Kalax.0958s0009, Kalax.0375s0023, Kalax.0202s0051, Kalax.0841s0009, Kalax.0414s0036, Kalax.0012s0218, Kalax.0034s0143,
Kalax.0122s0007, Kalax.0160s0029, Kalax.0006s0003, Kalax.0027s0166, Kalax.0594s0017, Kalax.0618s0009, Kalax.0203s0054, Kalax.0258s0038, Kalax.0017s0053, Kalax.0442s0012, Kalax.0007s0146, Kalax.1611s0001, Kalax.0957s0002, Kalax.0898s0013, Kalax.0076s0019, Kalax.1142s0008, Kalax.0199s0060, Kalax.0012s0117, Kalax.0505s0013, Kalax.0101s0033, Kalax.0109s0025, Kalax.1375s0007, Kalax.0625s0020, Kalax.0055s0074, Kalax.1096s0006,
Kalax.0862s0019, Kalax.0677s0021, Kalax.0135s0015, Kalax.0050s0103, Kalax.0682s0018, Kalax.0835s0009, Kalax.1353s0001, Kalax.0397s0023, Kalax.0103s0025, Kalax.0655s0021, Kalax.0921s0003, Kalax.0522s0041, Kalax.0580s0018, Kalax.0372s0024, Kalax.0542s0014, Kalax.0092s0024, Kalax.0420s0018, Kalax.0029s0054, Kalax.0067s0044, Kalax.0111s0043, Kalax.0158s0030, Kalax.0437s0025, Kalax.0477s0015, Kalax.0575s0001, Kalax.1207s0001,
Kalax.0009s0235, Kalax.0045s0072, Kalax.0003s0170, Kalax.0045s0019, Kalax.0056s0083, Kalax.0300s0007, Kalax.0005s0171, Kalax.0060s0002, Kalax.0136s0069, Kalax.0390s0013, Kalax.0182s0066, Kalax.1821s0001, Kalax.1512s0004, Kalax.0695s0002, Kalax.0149s0012, Kalax.0022s0098, Kalax.0263s0009, Kalax.0222s0010, Kalax.0597s0004, Kalax.0278s0035, Kalax.0274s0019, Kalax.0283s0053, Kalax.0263s0047, Kalax.0139s0038, Kalax.0021s0075,
Kalax.0218s0064, Kalax.0070s0007, Kalax.0003s0198, Kalax.0821s0002, Kalax.0001s0049, Kalax.0104s0006, Kalax.0385s0034, Kalax.1006s0008, Kalax.0449s0034, Kalax.0010s0261, Kalax.0049s0035, Kalax.0165s0056, Kalax.0232s0055, Kalax.0336s0033, Kalax.0067s0035, Kalax.0112s0081, Kalax.0005s0263, Kalax.0022s0191, Kalax.0775s0015, Kalax.0375s0031, Kalax.0274s0032, Kalax.0124s0069, Kalax.0882s0003, Kalax.0005s0202, Kalax.0164s0098,
Kalax.0414s0012, Kalax.0393s0004, Kalax.0647s0013, Kalax.0363s0013, Kalax.0118s0086, Kalax.0667s0023, Kalax.0006s0141, Kalax.0085s0100, Kalax.0408s0004, Kalax.0757s0012, Kalax.0491s0003, Kalax.0049s0026, Kalax.0863s0011, Kalax.0903s0004, Kalax.0904s0016, Kalax.0277s0014, Kalax.0166s0037, Kalax.0038s0183, Kalax.0132s0044, Kalax.0537s0012, Kalax.0027s0054, Kalax.0115s0027, Kalax.0195s0059, Kalax.0329s0008, Kalax.0641s0013,
Kalax.0048s0069, Kalax.0039s0031, Kalax.0162s0064, Kalax.0147s0039, Kalax.0229s0021, Kalax.0669s0029, Kalax.0582s0020, Kalax.1123s0005, Kalax.0507s0012, Kalax.0018s0024, Kalax.0767s0020, Kalax.0148s0027, Kalax.0085s0027, Kalax.0540s0008, Kalax.0588s0017, Kalax.0024s0061, Kalax.0299s0011, Kalax.0352s0024, Kalax.0016s0099, Kalax.0059s0001, Kalax.0261s0036, Kalax.1185s0009, Kalax.1677s0002, Kalax.0202s0034, Kalax.0144s0045,
Kalax.0395s0004, Kalax.0004s0164, Kalax.0024s0140, Kalax.0653s0022, Kalax.0439s0024, Kalax.0439s0006, Kalax.0004s0059, Kalax.0753s0014, Kalax.0340s0034, Kalax.0105s0013, Kalax.1395s0002, Kalax.0973s0010, Kalax.0328s0011, Kalax.0564s0008, Kalax.0024s0034, Kalax.0520s0011, Kalax.0544s0009, Kalax.0020s0119, Kalax.0086s0038, Kalax.1493s0009, Kalax.0158s0034, Kalax.0159s0023, Kalax.0425s0014, Kalax.0847s0012, Kalax.0004s0268,
Kalax.0765s0014, Kalax.0535s0029, Kalax.0161s0044, Kalax.0092s0002, Kalax.0465s0011, Kalax.0146s0078, Kalax.0102s0042, Kalax.0678s0008, Kalax.0003s0243, Kalax.0179s0030, Kalax.1239s0006, Kalax.0023s0093, Kalax.0045s0148, Kalax.0195s0023, Kalax.0007s0038, Kalax.0142s0061, Kalax.0155s0057, Kalax.0160s0044, Kalax.0302s0040, Kalax.1176s0008, Kalax.0050s0027, Kalax.0949s0013, Kalax.0150s0005, Kalax.0572s0021, Kalax.0009s0110,
Kalax.0028s0121, Kalax.1173s0001, Kalax.0063s0073, Kalax.0056s0162, Kalax.0017s0050, Kalax.0282s0021, Kalax.0555s0022, Kalax.1046s0014, Kalax.0735s0003, Kalax.0017s0083, Kalax.0346s0040, Kalax.0833s0020, Kalax.0434s0029, Kalax.0443s0016, Kalax.0487s0030, Kalax.0024s0026, Kalax.0009s0041, Kalax.0718s0016, Kalax.1031s0007, Kalax.0034s0142, Kalax.1183s0003, Kalax.0013s0188, Kalax.0935s0007, Kalax.0003s0147, Kalax.0133s0025,
Kalax.0740s0010, Kalax.0362s0037, Kalax.0559s0030, Kalax.0944s0004, Kalax.0007s0157, Kalax.0265s0012, Kalax.0061s0128, Kalax.0867s0005, Kalax.0199s0012, Kalax.0075s0016, Kalax.1110s0005, Kalax.0200s0021, Kalax.0370s0034, Kalax.1193s0006, Kalax.0263s0008, Kalax.0515s0026, Kalax.0103s0085, Kalax.0106s0071, Kalax.1558s0004, Kalax.0762s0010, Kalax.0078s0045, Kalax.1081s0005, Kalax.0062s0098, Kalax.0205s0010, Kalax.0772s0002,
Kalax.0931s0005, Kalax.0320s0013, Kalax.0006s0160, Kalax.0183s0025, Kalax.0071s0064, Kalax.0262s0020, Kalax.0925s0010, Kalax.0574s0004, Kalax.1043s0011, Kalax.0329s0019, Kalax.0331s0032, Kalax.0232s0023, Kalax.0080s0040, Kalax.0020s0014, Kalax.0084s0009, Kalax.0096s0032, Kalax.0104s0053, Kalax.0024s0027, Kalax.1175s0001, Kalax.0066s0022, Kalax.0051s0008, Kalax.0755s0014, Kalax.0712s0014, Kalax.0566s0031, Kalax.0064s0007,
Kalax.0091s0053, Kalax.0362s0041, Kalax.0302s0056, Kalax.0538s0018, Kalax.0286s0021, Kalax.0215s0007, Kalax.0464s0005, Kalax.0217s0028, Kalax.0394s0051, Kalax.0068s0096, Kalax.0150s0038, Kalax.0161s0003, Kalax.0017s0022, Kalax.0064s0040, Kalax.0019s0167, Kalax.1041s0014, Kalax.0005s0179, Kalax.1417s0003, Kalax.0500s0011, Kalax.0586s0019, Kalax.0012s0194, Kalax.0786s0011, Kalax.0847s0002, Kalax.0061s0041, Kalax.0252s0028,
Kalax.0291s0039, Kalax.0029s0045, Kalax.0051s0118, Kalax.1261s0003, Kalax.0322s0021, Kalax.0029s0089, Kalax.1217s0001, Kalax.0798s0010, Kalax.0011s0193, Kalax.0778s0010, Kalax.0138s0048, Kalax.0003s0307, Kalax.0013s0074, Kalax.0009s0192, Kalax.0741s0004, Kalax.0045s0115, Kalax.0011s0065, Kalax.0825s0007, Kalax.0048s0127, Kalax.1267s0003, Kalax.0741s0021, Kalax.0180s0013, Kalax.0034s0013, Kalax.0024s0053, Kalax.0012s0081,
Kalax.0303s0010, Kalax.0090s0036, Kalax.0224s0043, Kalax.1322s0007, Kalax.0144s0066, Kalax.0016s0232, Kalax.0033s0093, Kalax.0016s0059, Kalax.0043s0068, Kalax.0038s0052, Kalax.0341s0003, Kalax.1831s0002, Kalax.0039s0059, Kalax.0050s0083, Kalax.0060s0006, Kalax.0233s0035, Kalax.0269s0031, Kalax.0592s0021, Kalax.0333s0029, Kalax.0168s0073, Kalax.0141s0030, Kalax.0430s0029, Kalax.0631s0024, Kalax.0032s0111, Kalax.0278s0010,
Kalax.0107s0018, Kalax.0239s0005, Kalax.0002s0134, Kalax.0536s0017, Kalax.1006s0006, Kalax.0002s0118, Kalax.1506s0001, Kalax.0096s0044, Kalax.0098s0035, Kalax.1221s0002, Kalax.0024s0142, Kalax.0128s0054, Kalax.0380s0026, Kalax.0203s0009, Kalax.0700s0001, Kalax.0003s0177, Kalax.0642s0007, Kalax.0535s0013, Kalax.0164s0032, Kalax.0420s0040, Kalax.0368s0018, Kalax.0045s0092, Kalax.0139s0031, Kalax.0415s0009, Kalax.0185s0050

Regulon: Kalax.0074s0010 targets
